# Carbon fixation pathways in prokaryotes - Mycolicibacterium rhodesiae
KEGG pathway mrh00720
Organism: Mycolicibacterium rhodesiae (Prokaryotes > Bacteria > Actinomycetota > Mycolicibacterium)
Derived from the reference map by orthology, which does not show that the pathway is active here.
Class: Metabolism > Energy metabolism

Carbon fixation is an important pathway for autotrophs living in various environments. Plants and cyanobacteria fix CO2 as organic compounds using solar energy mainly by the reductive pentose phosphate cycle (also called Calvin cycle, Calvin-Benson cycle, or Calvin-Benson-Bassham cycle). There are, at least, five additional carbon fixation pathways known to exist in autotrophic bacteria and archaea, which differ in reducing compounds, energy source, and oxygen sensitivity of enzymes. (i) The reductive citric acid cycle (Arnon-Buchanan cycle) is found in microaerophiles and anaerobes, such as green sulfur bacteria. In one complete turn of this cycle, four molecules of CO2 are fixed by the enzymes that are sensitive to oxygen, resulting in the production of one molecule of oxaloacetate, which is itself an intermediate of the cycle. (ii) The reductive acetyl-CoA pathway (Wood-Ljungdahl pathway) is found in strictly anaerobic bacteria and archaea (Proteobacteria, Planctomycetes, Spirochaetes, and Euryarchaeota), some of which are methane-forming. A bifunctional enzyme, carbon monoxide dehydrogenase/acetyl-CoA synthase, catalyzes the reactions from CO2 to CO and from CO2 to a methyl group, and then to generate acetyl-CoA. (iii) The 3-hydroxypropionate bicycle is found in some green non-sulphur bacteria of the family Chloroflexaceae. In one complete turn of this bicycle, three molecules of bicarbonate are converted into one molecule of pyruvate. In addition, this bicycle provides the secondary benefit of useful intermediates for biosynthesis: acetyl-CoA, glyoxylate, and succinyl-CoA. (iv) The hydroxypropionate-hydroxybutyrate cycle is found in aerobic Crenarchaeota, Acidianus, Metallosphaera, and Sulfolobales. Some of the intermediates and the carboxylation reactions are the same as in the 3-hydroxypropionate bicycle. One complete turn of this cycle generates two molecules of acetyl-CoA, one of which is reutilized in the the cycle and the other is removed for cell material biosynthesis. (v) The dicarboxylate-hydroxybutyrate cycle was named after its intermediates: succinate (a kind of dicarboxylate) and hydroxybutyrate. This cycle has been found only in Ignicoccus hospitals, a strictly anaerobic hyperthermophilic archaea. Recent genome study suggests that this cycle may exist in Desulfurococcales (to which Ignicoccus belongs) and Thermoproteales (a taxon close to the origin of archaea). The first half of the cycle, from acetyl-CoA to succinate-CoA, corresponds to the reductive citric acid cycle and the latter half of the cycle, from succinate-CoA to two molecules of acetyl-CoA, corresponds to the hydroxypropionate-hydroxybutyrate cycle.

Phosphate acetyltransferase-acetate kinase pathway, acetyl-CoA => acetate (module M00579, complete in this genome):
1. Acetyl-CoA <=> Acetyl phosphate. Acetyl-CoA + Orthophosphate <=> CoA + Acetyl phosphate (R00230, EC 2.3.1.8). Catalysed by phosphate acetyltransferase: MycrhN_1270.
2. Acetyl phosphate <=> Acetate. ATP + Acetate <=> ADP + Acetyl phosphate (R00315, EC 2.7.2.1). Catalysed by acetate kinase: MycrhN_1269.

Reductive citrate cycle (Arnon-Buchanan cycle) (module M00173, partly present):
1. Acetyl-CoA => Pyruvate. 2 Reduced ferredoxin + Acetyl-CoA + CO2 + 2 H+ <=> 2 Oxidized ferredoxin + Pyruvate + CoA (R01196, EC 1.2.7.1, 1.2.7.11). Catalysed by 2-oxoglutarate/2-oxoacid ferredoxin oxidoreductase subunit alpha: MycrhN_4197; 2-oxoglutarate/2-oxoacid ferredoxin oxidoreductase subunit beta: MycrhN_4198; pyruvate-ferredoxin/flavodoxin oxidoreductase: MycrhN_0030. Alternatively: Pyruvate + CoA + Oxidized flavodoxin <=> Acetyl-CoA + CO2 + Reduced flavodoxin (R10866, EC 1.2.8.1). Catalysed by pyruvate-ferredoxin/flavodoxin oxidoreductase: MycrhN_0030.
2. Pyruvate => Phosphoenolpyruvate. ATP + Pyruvate + H2O <=> AMP + Phosphoenolpyruvate + Orthophosphate (R00199, EC 2.7.9.2). Catalysed by pyruvate, water dikinase: MycrhN_0028.
3. Phosphoenolpyruvate => Oxaloacetate. Orthophosphate + Oxaloacetate <=> H2O + Phosphoenolpyruvate + CO2 (R00345, EC 4.1.1.31). Catalysed by phosphoenolpyruvate carboxylase: MycrhN_5330.
  Alternative to steps 2-3: Pyruvate => Oxaloacetate. ATP + Pyruvate + HCO3- <=> ADP + Orthophosphate + Oxaloacetate (R00344, EC 6.4.1.1). Catalysed by pyruvate carboxylase: MycrhN_5874.
4. Oxaloacetate => (S)-Malate. (S)-Malate + NAD+ <=> Oxaloacetate + NADH + H+ (R00342, EC 1.1.1.37). Catalysed by malate dehydrogenase: MycrhN_3713.
5. (S)-Malate <=> Fumarate. (S)-Malate <=> Fumarate + H2O (R01082, EC 4.2.1.2). Catalysed by fumarate hydratase, class II: MycrhN_3538.
6. Fumarate <=> Succinate. Quinone + Succinate <=> Hydroquinone + Fumarate (R02164, EC 1.3.5.1). Catalysed by succinate dehydrogenase flavoprotein subunit: MycrhN_0174, MycrhN_0502, MycrhN_1469, MycrhN_3155; succinate dehydrogenase iron-sulfur subunit: MycrhN_0173, MycrhN_0503, MycrhN_1470; succinate dehydrogenase cytochrome b subunit: MycrhN_0175, MycrhN_0500; succinate dehydrogenase membrane anchor subunit: MycrhN_0501.
7. Succinate => Succinyl-CoA. ATP + Succinate + CoA <=> ADP + Orthophosphate + Succinyl-CoA (R00405, EC 6.2.1.5). Catalysed by succinyl-CoA synthetase alpha subunit: MycrhN_3316; succinyl-CoA synthetase beta subunit: MycrhN_3315.
8. Succinyl-CoA => 2-Oxoglutarate. 2 Reduced ferredoxin + Succinyl-CoA + CO2 + 2 H+ <=> 2 Oxidized ferredoxin + 2-Oxoglutarate + CoA (R01197, EC 1.2.7.11, 1.2.7.3). Catalysed by 2-oxoglutarate/2-oxoacid ferredoxin oxidoreductase subunit alpha: MycrhN_4197; 2-oxoglutarate/2-oxoacid ferredoxin oxidoreductase subunit beta: MycrhN_4198.
9. 2-Oxoglutarate => Isocitrate. Isocitrate + NADP+ <=> 2-Oxoglutarate + CO2 + NADPH + H+ (R00267, EC 1.1.1.42). Catalysed by isocitrate dehydrogenase: MycrhN_0518.
10. Isocitrate => cis-Aconitate. Isocitrate <=> cis-Aconitate + H2O (R01900, EC 4.2.1.3). Catalysed by aconitate hydratase: MycrhN_0168, MycrhN_5289.
11. cis-Aconitate => Citrate. Citrate <=> cis-Aconitate + H2O (R01325, EC 4.2.1.3). Catalysed by aconitate hydratase: MycrhN_0168, MycrhN_5289.
12. Citrate => (3S)-Citryl-CoA. Reaction R01322. No gene is listed for this step.
13. (3S)-Citryl-CoA => Oxaloacetate + Acetyl-CoA. Reaction R00354. No gene is listed for this step.

Further reactions:
  Acetyl-CoA => Malonyl-CoA. ATP + Acetyl-CoA + HCO3- <=> ADP + Orthophosphate + Malonyl-CoA (R00742, EC 6.4.1.2). Catalysed by acetyl-CoA carboxylase biotin carboxyl carrier protein: MycrhN_0364.
  (S)-Methylmalonyl-CoA => (R)-Methylmalonyl-CoA. (R)-Methylmalonyl-CoA <=> (S)-Methylmalonyl-CoA (R02765, EC 5.1.99.1). Catalysed by methylmalonyl-CoA/ethylmalonyl-CoA epimerase: MycrhN_3849.
  (R)-Methylmalonyl-CoA <=> Succinyl-CoA (R00833, EC 5.4.99.2). Catalysed by methylmalonyl-CoA mutase: MycrhN_5272, MycrhN_5273; methylmalonyl-CoA mutase, N-terminal domain: MycrhN_3894; methylmalonyl-CoA mutase, C-terminal domain: MycrhN_3895.
  2-Methylfumaryl-CoA <=> 3-Methylfumaryl-CoA (R09283, EC 5.4.1.3). Catalysed by 2-methylfumaryl-CoA isomerase: MycrhN_5794.
  Acetoacetyl-CoA => Acetyl-CoA. 2 Acetyl-CoA <=> CoA + Acetoacetyl-CoA (R00238, EC 2.3.1.16, 2.3.1.9). Catalysed by acetyl-CoA C-acetyltransferase: MycrhN_0943, MycrhN_1482, MycrhN_2312, MycrhN_2616, MycrhN_3024, MycrhN_3108, MycrhN_3317, MycrhN_3510, MycrhN_3850, MycrhN_4854, MycrhN_5191, MycrhN_6068, MycrhN_6080.
  10-Formyltetrahydrofolate => 5,10-Methenyltetrahydrofolate. 5,10-Methenyltetrahydrofolate + H2O <=> 10-Formyltetrahydrofolate + H+ (R01655, EC 3.5.4.9). Catalysed by methylenetetrahydrofolate dehydrogenase (NADP+) / methenyltetrahydrofolate cyclohydrolase: MycrhN_0523.
  5,10-Methenyltetrahydrofolate => 5,10-Methylenetetrahydrofolate. 5,10-Methylenetetrahydrofolate + NADP+ <=> 5,10-Methenyltetrahydrofolate + NADPH (R01220, EC 1.5.1.5). Catalysed by methylenetetrahydrofolate dehydrogenase (NADP+) / methenyltetrahydrofolate cyclohydrolase: MycrhN_0523.
  Acetate => Acetyl-CoA. ATP + Acetate + CoA <=> AMP + Diphosphate + Acetyl-CoA (R00235, EC 6.2.1.1). Catalysed by acetyl-CoA synthetase: MycrhN_2146, MycrhN_3074.

Modules complete in this genome:
  Phosphate acetyltransferase-acetate kinase pathway, acetyl-CoA => acetate (M00579)
